Gut microbiome atlas model msp_0316: Fructose and mannose metabolism
Organism: unclassified Parabacteroides (metagenomic species pangenome msp_0316)
7 reactions.
The model file names no subsystems; reactions are grouped by the subsystem or pathway that their identifiers have in BiGG, VMH, KEGG or MetaCyc, so a group may be only a fragment of its pathway.

reaction | equation | compartment | EC | gene rule | PMID
rxn01870: D-Fructose 1-phosphate D-glyceraldehyde-3-phosphate-lyase | D-fructose-1-phosphate -> Glycerone-phosphate + D-Glyceraldehyde | cytosol | 4.1.2.13 | - | -
rxn02262: ATP:6-deoxy-L-galactose 1-phosphotransferase | ATP + L-Fucose <-> ADP + L-Fucose 1-phosphate | cytosol | 2.7.1.52 | - | -
rxn06201: Protein-N(pai)-phosphohistidine:sugar N(pai)-phosphotransferase | H+ + D-Mannose + Protein N-pros-phosphohistidine -> D-mannose-6-phosphate + Protein histidine | cytosol | 2.7.1.69 | - | -
rxn01329: D-Mannose 6-phosphate 1,6-phosphomutase | D-mannose-6-phosphate <-> D-Mannose1-phosphate | cytosol | 5.4.2.8 | - | -
rxn00641: GTP:alpha-D-mannose-1-phosphate guanylyltransferase | GTP + D-Mannose1-phosphate <-> PPi + GDP-mannose | cytosol | 2.7.7.13 | - | -
rxn00642: GDPmannose 4,6-hydro-lyase | GDP-mannose -> H2O + GDP-4-dehydro-D-rhamnose | cytosol | 4.2.1.47 | - | -
rxn03962: GDP-L-fucose:NADP+ 4-oxidoreductase (3,5-epimerizing) | NADPH + H+ + GDP-4-dehydro-D-rhamnose -> NADP + GDP-L-fucose | cytosol | 1.1.1.271 | - | -